Ectropis obliqua nucleopolyhedrovirus unioasis 1
================================================

Carbohydrate-active enzymes of this genome, by CAZy family (locus or protein name [GenBank protein]).
Taxonomy ID: 59376
Lineage: Viruses; Viruses incertae sedis; Naldaviricetes; Lefavirales; Baculoviridae; Alphabaculovirus; Alphabaculovirus ecobliquae
Glycoside Hydrolases (GH) in 1 proteins; GlycosylTransferases (GT) in 2 proteins; Polysaccharide Lyases (PL) in 1 proteins; Auxiliary Activitys (AA) in 1 proteins; Carbohydrate-Binding Modules (CBM) in 1 proteins

GH18 (1): wdlz-06GM61 [AGS47906.1]
GT1 (1): wdlz-06GM6 [AGS47863.1]
GT8 (1): wdlz-06GM97 [AGS47937.1]
PL23 (1): wdlz-06GM42 (fragment) [AGS47891.1]
AA10 (1): wdlz-06GM60 [AGS47905.1]
CBM14+CBM14 (1): wdlz-06GM77 [AGS47921.1]